# Viral life cycle - HIV-1 - Nitrincola iocasae
KEGG pathway nik03250
Organism: Nitrincola iocasae (Prokaryotes > Bacteria > other Gammaproteobacteria > Nitrincola)
Genes are placed on KEGG's reference pathway by orthology. The organism may not use every step.
Class: Genetic Information Processing > Information processing in viruses

[Genes]
  F5I99_06345: peptidyl-prolyl cis-trans isomerase [K03767; EC 5.2.1.8]
